Organism: Spirodela polyrhiza
Source: MapMan bin assignment (MapMan store resource 545)

Genes assigned to this bin (3):
- spipo17g0001400
- spipo6g0004900
- spipo6g0042200

MapMan bin: Protein homeostasis > ubiquitin-proteasome system > ubiquitin-fold protein conjugation > ubiquitin conjugation (ubiquitylation) > ubiquitin-ligase E3 activities > RING-domain E3 ligase activities > E3 ubiquitin ligase (PIR)
Identifier: 19.2.2.1.4.3.7
Parent bin: Protein homeostasis > ubiquitin-proteasome system > ubiquitin-fold protein conjugation > ubiquitin conjugation (ubiquitylation) > ubiquitin-ligase E3 activities > RING-domain E3 ligase activities
